# Mismatch repair - Battus philenor (pipe-vine swallowtail)
KEGG pathway bphi03430
Organism: Battus philenor (pipe-vine swallowtail) (Eukaryotes > Animals > Insects > Lepidoptera)
Genes are placed on KEGG's reference pathway by orthology. The organism may not use every step.
Class: Genetic Information Processing > Replication and repair

DNA mismatch repair (MMR) is a highly conserved biological pathway that plays a key role in maintaining genomic stability. MMR corrects DNA mismatches generated during DNA replication, thereby preventing mutations from becoming permanent in dividing cells. MMR also suppresses homologous recombination and was recently shown to play a role in DNA damage signaling. Defects in MMR are associated with genome-wide instability, predisposition to certain types of cancer including HNPCC, resistance to certain chemotherapeutic agents, and abnormalities in meiosis and sterility in mammalian systems. The Escherichia coli MMR pathway has been extensively studied and is well characterized. In E. coli, the mismatch-activated MutS-MutL-ATP complex licenses MutH to incise the nearest unmethylated GATC sequence. UvrD and an exonuclease generate a gap. This gap is filled by pol III and DNA ligase. The GATC sites are then methylated by Dam. Several human MMR proteins have been identified based on their homology to E. coli MMR proteins. These include human homologs of MutS and MutL. Although E. coli MutS and MutL proteins are homodimers, human MutS and MutL homologs are heterodimers. The role of hemimethylated dGATC sites as a signal for strand discrimination is not conserved from E. coli to human. Human MMR is presumed to be nick-directed in vivo, and is thought to discriminate daughter and template strands using a strand-specific nick.

Genes
  mtSSB (137928737): (RefSeq) single-stranded DNA-binding protein, mitochondrial [K03111]
  Pms2 (137919592): (RefSeq) mismatch repair endonuclease PMS2 isoform X1 [K10858]
  Mlh1 (137925939): (RefSeq) DNA mismatch repair protein Mlh1 [K08734]
  Msh6 (137920177): (RefSeq) probable DNA mismatch repair protein Msh6 isoform X1 [K08737]
  spel1 (137933797): (RefSeq) DNA mismatch repair protein Msh2 [K08735]
  Gnf1 (137929352): (RefSeq) replication factor [K10754]
